MapMan bin: Cell cycle organisation > mitosis and meiosis > meiotic recombination > meiotic double strand break initiation
Species: Tarenaya hassleriana
Database: MapMan bin assignment (PLAZA 5.0)
Identifier: 13.3.5.2
Parent bin: Cell cycle organisation > mitosis and meiosis > meiotic recombination
Child terms with annotated genes: Cell cycle organisation > mitosis and meiosis > meiotic recombination > meiotic double strand break initiation > meiotic topoisomerase-VI complex (5); Cell cycle organisation > mitosis and meiosis > meiotic recombination > meiotic double strand break initiation > accessory protein (PRD1/MEI1) (1); Cell cycle organisation > mitosis and meiosis > meiotic recombination > meiotic double strand break initiation > accessory protein (PRD2/MEI4) (1); Cell cycle organisation > mitosis and meiosis > meiotic recombination > meiotic double strand break initiation > accessory protein (PRD3/PAIR1) (1); Cell cycle organisation > mitosis and meiosis > meiotic recombination > meiotic double strand break initiation > accessory protein (DFO) (1)

Cell cycle organisation > mitosis and meiosis > meiotic recombination > meiotic double strand break initiation > meiotic topoisomerase-VI complex (5):
THA.LOC104820327, THA.LOC104810290, THA.LOC104827560, THA.LOC104823599, THA.LOC104803317

Cell cycle organisation > mitosis and meiosis > meiotic recombination > meiotic double strand break initiation > accessory protein (PRD1/MEI1) (1):
THA.LOC104808673

Cell cycle organisation > mitosis and meiosis > meiotic recombination > meiotic double strand break initiation > accessory protein (PRD2/MEI4) (1):
THA.LOC104811831

Cell cycle organisation > mitosis and meiosis > meiotic recombination > meiotic double strand break initiation > accessory protein (PRD3/PAIR1) (1):
- THA.LOC104825838

Cell cycle organisation > mitosis and meiosis > meiotic recombination > meiotic double strand break initiation > accessory protein (DFO) (1):
- THA.LOC104800761
